Pathway: Nucleotide excision repair - Corynebacterium pyruviciproducens
KEGG pathway cpyr03420
Organism: Corynebacterium pyruviciproducens (Prokaryotes > Bacteria > Actinomycetota > Corynebacterium)
Genes are placed on KEGG's reference pathway by orthology. The organism may not use every step.
Class: Genetic Information Processing > Replication and repair

Genes:
- mfd (CYJ47_08305): transcription-repair coupling factor [K03723; EC 5.6.2.4]
- uvrA (CYJ47_06905): excinuclease ABC subunit UvrA [K03701]
- CYJ47_08985: excinuclease ABC subunit UvrA [K03701]
- uvrB (CYJ47_06930): excinuclease ABC subunit UvrB [K03702]
- uvrC (CYJ47_05685): excinuclease ABC subunit UvrC [K03703]
- pcrA (CYJ47_08580): DNA helicase PcrA [K03657; EC 5.6.2.4]
- CYJ47_09095: ATP-dependent DNA helicase UvrD2 [K03657; EC 5.6.2.4]
- CYJ47_09110: UvrD-helicase domain-containing protein [K03657; EC 5.6.2.4]
- polA (CYJ47_06970): DNA polymerase I [K02335; EC 2.7.7.7]
- ligA (CYJ47_07425): NAD-dependent DNA ligase LigA [K01972; EC 6.5.1.2]
- CYJ47_08780: DEAD/DEAH box helicase [K10843; EC 5.6.2.4]
